Organism: Sorghum bicolor
Source: MapMan bin assignment (PLAZA 5.0)

Genes assigned to this bin (1):
- LOC8072275 (GPCR-type G protein COLD1)

MapMan bin: External stimuli response > temperature > cold response > cold sensor (COLD1)
Identifier: 26.4.3.1
Parent bin: External stimuli response > temperature > cold response
